Organism: Lonicera japonica
Source: MapMan bin assignment (PLAZA 5.0)

Genes assigned to this bin (4):
Lj1P486T6, Lj2P1233T109, Lj2P1235T102, Lj5P380T4

MapMan bin: Cellular respiration > oxidative phosphorylation > cytochrome c > CCM cytochrome c maturation system (system I) > CcmABC complex > component CcmC
Identifier: 2.4.4.2.1.3
Parent bin: Cellular respiration > oxidative phosphorylation > cytochrome c > CCM cytochrome c maturation system (system I) > CcmABC complex
